16S rRNA modification in Legionella pneumophila sub pneumophila Philadelphia 1

Genome GCF_000008485.1 (Gammaproteobacteria); 11 of 16 orthologous groups present.

- RsmA, 16S rRNA A1518 and A1519 N6-dimethyltransferase RsmA/KsgA/DIM1 (COG0030; EC 2.1.1.182): LPG_RS14795 (WP_010948613.1, 256 aa)
- RsmB, 16S rRNA C967 or C1407 C5-methylase, RsmB/RsmF family (COG0144; EC 2.1.1.176): LPG_RS13090 (WP_010948293.1, 427 aa)
- RsmD, 16S rRNA G966 N2-methylase RsmD (COG0742; EC 2.1.1.171): LPG_RS13495 (WP_010948373.1, 181 aa)
- RsmE, 16S rRNA U1498 N3-methylase RsmE (COG1385; EC 2.1.1.193): LPG_RS14840 (WP_010948621.1, 244 aa)
- RsmG, 16S rRNA G527 N7-methylase RsmG (COG0357; EC 2.1.1.170): LPG_RS14580 (WP_010948576.1, 208 aa)
- RmsH, 16S rRNA C1402 N4-methylase RsmH (COG0275; EC 2.1.1.199): LPG_RS04535 (WP_011213344.1, 308 aa)
- RsmI, 16S rRNA C1402 (ribose-2'-O) methylase RsmI (COG0313; EC 2.1.1.198): LPG_RS15150 (WP_010948680.1, 283 aa)
- RimM, 16S rRNA maturation factor RimM (COG0806): LPG_RS01990 (WP_010946146.1, 169 aa)
- RsuA, 16S rRNA U516 or 23S rRNA U2605 pseudouridylate synthase RsuA (COG1187; EC 5.4.99.19): LPG_RS04025 (WP_011213321.1, 200 aa), LPG_RS07250 (WP_010947176.1, 248 aa)
- YbeY, 16S rRNA maturation RNase YbeY (COG0319): LPG_RS07215 (WP_010947169.1, 158 aa)
- RlmE, 16S rRNA U1369 methylase RlmE/FtsJ (COG0293): LPG_RS14110 (WP_015443939.1, 206 aa)
Not found in this genome: RsmC (COG2813), IMP4 (COG2136), Nop10 (COG2260), Tsr3 (COG2042), GAR1 (COG3277)
